Monoterpenoid biosynthesis in Mycobacterium attenuatum
Subsystem of 2341084.3 (emmamglass/ProbioticsAndWomensHealth), a genome-scale metabolic model of Mycobacterium attenuatum. It holds 6 reactions and 8 genes.
The model file names no subsystems; reactions are grouped by the subsystem or pathway that their identifiers have in BiGG, VMH, KEGG or MetaCyc, so a group may be only a fragment of its pathway.
Gene identifiers with a prefix, such as mfj:MFLOJ_57020, appear to be sequence matches in KEGG and can belong to other species.

1. (+)-trans-carveol: NAD+ oxidoreductase (rxn04134_c), EC 1.1.1.275
   (+)-trans-Carveol + NAD ⇌ Carvol + NADH + H+  (cytosol)
   Genes: mfj:MFLOJ_57020 or fal:FRAAL2525 or mnv:MNVI_29750 or mmi:MMAR_4754 or hea:HL652_05835

2. Carveol Dehydrogenase (rxn19263_c), EC 1.1.1.243
   (-)-trans-Carveol + NADP ⇌ NADPH + H+ + Carvol  (cytosol)
   Genes: myv:G155_01845

3. (+)-linalool,NADH:oxygen oxidoreductase (8-hydroxylating) (rxn16760_c), EC 1.14.13.151
   (+)-Linalool + NADH + O2 + H+ → (E)-3,7-Dimethylocta-1,6-diene-3,8-diol + H2O + NAD  (cytosol)
   Genes: sur:STAUR_6105 or pla:Plav_0029

4. 8-hydroxylinalool,NADH:oxygen 8-oxidoreductase (rxn16762_c), EC 1.14.13.-, 1.14.13.151
   NADH + O2 + H+ + (E)-3,7-Dimethylocta-1,6-diene-3,8-diol → (2E)-6-hydroxy-2,6-dimethylocta-2,7-dienal + 2 H2O + NAD  (cytosol)
   Genes: sur:STAUR_6105 or pla:Plav_0029

5. (-)-linalool,NADH:oxygen oxidoreductase (8-hydroxylating) (rxn16761_c), EC 1.14.13.151
   (-)-3,7-dimethyl-1,6-octadien-3-ol + NADH + O2 + H+ → H2O + NAD + (E)-3,7-Dimethylocta-1,6-diene-3,8-diol  (cytosol)
   Genes: sur:STAUR_6105 or pla:Plav_0029

6. Geranyl-Diphosphate Diphosphate-Lyase [Cyclizing, (-)-Endo-Fenchol-Forming] (rxn01467_c), EC 4.2.3.10
   H2O + Geranyldiphosphate ⇌ Fenchyl alcohol + PPi + H+  (cytosol)

Genes: mfj:MFLOJ_57020, fal:FRAAL2525, mnv:MNVI_29750, mmi:MMAR_4754, hea:HL652_05835, sur:STAUR_6105, pla:Plav_0029, myv:G155_01845